A KEGG organism pathway
Organism: Malania oleifera (Eukaryotes > Plants > Eudicots > Ximeniaceae)
Projected from a reference pathway through KEGG orthologs, so not all of it need apply to this organism.

[Reaction sequence 1 (genes listed for only part of it)]
1. (S)-2,3-Epoxysqualene <=> Cycloartenol (R03200, EC 5.4.99.8). Catalysed by cycloartenol synthase: 131158256, 131165361, 131166245.
2. Cycloartenol => 24-Methylidenecycloartanol. Cycloartenol + S-Adenosyl-L-methionine <=> 24-Methylidenecycloartanol + S-Adenosyl-L-homocysteine (R07481, EC 2.1.1.41). Catalysed by sterol 24-C-methyltransferase: 131165006.
3. 24-Methylidenecycloartanol => 3beta-Hydroxy-4beta,14alpha-dimethyl-9beta,19-cyclo-5alpha-ergost-24(24(1))-en-4alpha-carboxylate. 24-Methylidenecycloartanol + 6 Ferrocytochrome b5 + 3 Oxygen + 6 H+ <=> 3beta-Hydroxy-4beta,14alpha-dimethyl-9beta,19-cyclo-5alpha-ergost-24(24(1))-en-4alpha-carboxylate + 6 Ferricytochrome b5 + 4 H2O (R12377, EC 1.14.18.10). Catalysed by plant 4,4-dimethylsterol C-4alpha-methyl-monooxygenase: 131163729.
4. 3beta-Hydroxy-4beta,14alpha-dimethyl-9beta,19-cyclo-5alpha-ergost-24(24(1))-en-4alpha-carboxylate => Cycloeucalenone. 3beta-Hydroxy-4beta,14alpha-dimethyl-9beta,19-cyclo-5alpha-ergost-24(24(1))-en-4alpha-carboxylate + NAD+ <=> Cycloeucalenone + NADH + CO2 + H+ (R12371, EC 1.1.1.418). Catalysed by plant 3beta-hydroxysteroid-4alpha-carboxylate 3-dehydrogenase: 131150798, 131150961.
5. Cycloeucalenone => Cycloeucalenol. Reaction R12399. No gene is listed for this step.
6. Cycloeucalenol <=> Obtusifoliol (R03775, EC 5.5.1.9). Catalysed by cycloeucalenol cycloisomerase: 131159640.
7. Obtusifoliol => 4alpha-Methyl-5alpha-ergosta-8,14,24(28)-trien-3beta-ol. Obtusifoliol + 3 [Reduced NADPH---hemoprotein reductase] + 3 Oxygen <=> 4alpha-Methyl-5alpha-ergosta-8,14,24(28)-trien-3beta-ol + Formate + 3 [Oxidized NADPH---hemoprotein reductase] + 4 H2O (R05731, EC 1.14.14.154). Catalysed by sterol 14alpha-demethylase: 131145159.
8. 4alpha-Methyl-5alpha-ergosta-8,14,24(28)-trien-3beta-ol => 4alpha-Methylfecosterol. 4alpha-Methyl-5alpha-ergosta-8,14,24(28)-trien-3beta-ol + NADPH + H+ <=> 4alpha-Methylfecosterol + NADP+ (R07483, EC 1.3.1.70). Catalysed by Delta14-sterol reductase: 131168441.
9. 4alpha-Methylfecosterol <=> 24-Methylenelophenol (R07484, EC 5.3.3.5). Catalysed by cholestenol Delta-isomerase: 131156340.
10. 24-Methylenelophenol => 24-Ethylidenelophenol. S-Adenosyl-L-methionine + 24-Methylenelophenol <=> S-Adenosyl-L-homocysteine + 24-Ethylidenelophenol (R05776, EC 2.1.1.143). Catalysed by 24-methylenesterol C-methyltransferase: 131162136.
11. 24-Ethylidenelophenol => 4alpha-Carboxy-stigmasta-7,24(24(1))-dien-3beta-ol. 24-Ethylidenelophenol + 6 Ferrocytochrome b5 + 3 Oxygen + 6 H+ <=> 4alpha-Carboxy-stigmasta-7,24(24(1))-dien-3beta-ol + 6 Ferricytochrome b5 + 4 H2O (R12379, EC 1.14.18.11). Catalysed by plant 4alpha-monomethylsterol monooxygenase: 131147618.
12. 4alpha-Carboxy-stigmasta-7,24(24(1))-dien-3beta-ol => Avenastenone. 4alpha-Carboxy-stigmasta-7,24(24(1))-dien-3beta-ol + NAD+ <=> Avenastenone + NADH + CO2 + H+ (R12376, EC 1.1.1.418). Catalysed by plant 3beta-hydroxysteroid-4alpha-carboxylate 3-dehydrogenase: 131150798, 131150961.
13. Avenastenone => Delta7-Avenasterol. Reaction R12401. No gene is listed for this step.
14. Delta7-Avenasterol => 5-Dehydroavenasterol. Delta7-Avenasterol + 2 Ferrocytochrome b5 + Oxygen + 2 H+ <=> 5-Dehydroavenasterol + 2 Ferricytochrome b5 + 2 H2O (R07486, EC 1.14.19.20). Catalysed by Delta7-sterol 5-desaturase: 131144954.
15. 5-Dehydroavenasterol <=> Isofucosterol (R07487, EC 1.3.1.21). Catalysed by 7-dehydrocholesterol reductase: 131158063.
16. Isofucosterol => beta-Sitosterol. Isofucosterol + NADPH + H+ <=> beta-Sitosterol + NADP+ (R07488, EC 1.3.1.-). Catalysed by Delta24-sterol reductase: 131154459.
17. From the product of step 9: 24-Methylenelophenol => 3beta-Hydroxyergosta-7,24(24(1))-dien-4alpha-carboxylate. 24-Methylenelophenol + 6 Ferrocytochrome b5 + 3 Oxygen + 6 H+ <=> 3beta-Hydroxyergosta-7,24(24(1))-dien-4alpha-carboxylate + 6 Ferricytochrome b5 + 4 H2O (R12378, EC 1.14.18.11). Catalysed by plant 4alpha-monomethylsterol monooxygenase: 131147618.
18. 3beta-Hydroxyergosta-7,24(24(1))-dien-4alpha-carboxylate => Episterone. 3beta-Hydroxyergosta-7,24(24(1))-dien-4alpha-carboxylate + NAD+ <=> Episterone + NADH + CO2 + H+ (R12375, EC 1.1.1.418). Catalysed by plant 3beta-hydroxysteroid-4alpha-carboxylate 3-dehydrogenase: 131150798, 131150961.
19. Episterone => Episterol. Reaction R12400. No gene is listed for this step.
20. Episterol => 5-Dehydroepisterol. Episterol + 2 Ferrocytochrome b5 + Oxygen + 2 H+ <=> 5-Dehydroepisterol + 2 Ferricytochrome b5 + 2 H2O (R07491, EC 1.14.19.20). Catalysed by Delta7-sterol 5-desaturase: 131144954.
21. 5-Dehydroepisterol <=> 24-Methylenecholesterol (R07492, EC 1.3.1.21). Catalysed by 7-dehydrocholesterol reductase: 131158063.
22. 24-Methylenecholesterol => Campesterol. 24-Methylenecholesterol + NADPH + H+ <=> Campesterol + NADP+ (R07493, EC 1.3.1.-). Catalysed by Delta24-sterol reductase: 131154459.

[Reaction sequence 2 (genes listed for only part of it)]
1. trans,trans-Farnesyl diphosphate => Presqualene diphosphate. 2 trans,trans-Farnesyl diphosphate <=> Diphosphate + Presqualene diphosphate (R00702, EC 2.5.1.21). Catalysed by farnesyl-diphosphate farnesyltransferase: 131156448.
2. Presqualene diphosphate => Squalene. Presqualene diphosphate + NADPH + H+ <=> Diphosphate + Squalene + NADP+ (R02872, EC 2.5.1.21). Catalysed by farnesyl-diphosphate farnesyltransferase: 131156448.
3. Squalene => (S)-2,3-Epoxysqualene. Squalene + Oxygen + [Reduced NADPH---hemoprotein reductase] <=> (S)-2,3-Epoxysqualene + [Oxidized NADPH---hemoprotein reductase] + H2O (R02874, EC 1.14.14.17). Catalysed by squalene monooxygenase: 131162061, 131166829.
4. (S)-2,3-Epoxysqualene => Lanosterol. Reaction R03199. No gene is listed for this step.
5. Lanosterol => 4,4-Dimethyl-5alpha-cholesta-8,14,24-trien-3beta-ol. Lanosterol + 3 [Reduced NADPH---hemoprotein reductase] + 3 Oxygen <=> 4,4-Dimethyl-5alpha-cholesta-8,14,24-trien-3beta-ol + Formate + 3 [Oxidized NADPH---hemoprotein reductase] + 4 H2O (R05640, EC 1.14.14.154). Catalysed by sterol 14alpha-demethylase: 131145159.
6. 4,4-Dimethyl-5alpha-cholesta-8,14,24-trien-3beta-ol => 14-Demethyllanosterol. 14-Demethyllanosterol + NADP+ <=> 4,4-Dimethyl-5alpha-cholesta-8,14,24-trien-3beta-ol + NADPH + H+ (R05639, EC 1.3.1.70). Catalysed by Delta14-sterol reductase: 131168441.
7. 14-Demethyllanosterol => 4alpha-Methylzymosterol-4-carboxylate. Reaction R07509. No gene is listed for this step.
8. 4alpha-Methylzymosterol-4-carboxylate => 3-Keto-4-methylzymosterol. Reaction R07494. No gene is listed for this step.
9. 3-Keto-4-methylzymosterol => 4alpha-Methylzymosterol. Reaction R07495. No gene is listed for this step.
10. 4alpha-Methylzymosterol => 4alpha-Carboxy-5alpha-cholesta-8,24-dien-3beta-ol. Reaction R12403. No gene is listed for this step.
11. 4alpha-Carboxy-5alpha-cholesta-8,24-dien-3beta-ol => Zymosterone. Reaction R12404. No gene is listed for this step.
12. Zymosterone => Zymosterol. Reaction R12405. No gene is listed for this step.
13. Zymosterol <=> 5alpha-Cholest-8-en-3beta-ol. Zymosterol + NADPH + H+ <=> 5alpha-Cholest-8-en-3beta-ol + NADP+ (R07498, EC 1.3.1.72). Catalysed by Delta24-sterol reductase: 131154459.
14. 5alpha-Cholest-8-en-3beta-ol => Lathosterol. Lathosterol <=> 5alpha-Cholest-8-en-3beta-ol (R03353, EC 5.3.3.5). Catalysed by cholestenol Delta-isomerase: 131156340.
15. Lathosterol => 7-Dehydrocholesterol. Lathosterol + 2 Ferrocytochrome b5 + Oxygen + 2 H+ <=> 7-Dehydrocholesterol + 2 Ferricytochrome b5 + 2 H2O (R07215, EC 1.14.19.20). Catalysed by Delta7-sterol 5-desaturase: 131144954.
16. 7-Dehydrocholesterol => Cholesterol. Cholesterol + NAD+ <=> 7-Dehydrocholesterol + NADH + H+ (R01451, EC 1.3.1.21). Catalysed by 7-dehydrocholesterol reductase: 131158063. Alternatively: Cholesterol + NADP+ <=> 7-Dehydrocholesterol + NADPH + H+ (R01456, EC 1.3.1.21). Catalysed by 7-dehydrocholesterol reductase: 131158063.

[Further reactions]
* Zymosterol => Fecosterol. S-Adenosyl-L-methionine + Zymosterol <=> S-Adenosyl-L-homocysteine + Fecosterol (R04427, EC 2.1.1.41). Catalysed by sterol 24-C-methyltransferase: 131165006.
* beta-Sitosterol => Stigmasterol. beta-Sitosterol + NADPH + H+ + Oxygen <=> Stigmasterol + NADP+ + 2 H2O (R07489, EC 1.14.19.41). Catalysed by sterol 22-desaturase: 131144302.
* Episterol => 5,7,24(28)-Ergostatrienol. Episterol + 2 Ferrocytochrome b5 + Oxygen + 2 H+ <=> 5,7,24(28)-Ergostatrienol + 2 Ferricytochrome b5 + 2 H2O (R07505). Catalysed by Delta7-sterol 5-desaturase: 131144954.
* 24-Methylenecholesterol => 24-epi-Campesterol. 24-Methylenecholesterol + NADPH + H+ <=> 24-epi-Campesterol + NADP+ (R11096, EC 1.3.1.-). Catalysed by Delta24-sterol reductase: 131154459.
* 24-epi-Campesterol => Brassicasterol. 24-epi-Campesterol + NADPH + H+ + Oxygen <=> Brassicasterol + NADP+ + 2 H2O (R11097, EC 1.14.19.41). Catalysed by sterol 22-desaturase: 131144302.
* Lanosterol <=> 24,25-Dihydrolanosterol. Lanosterol + NADPH + H+ <=> 24,25-Dihydrolanosterol + NADP+ (R03689, EC 1.3.1.72). Catalysed by Delta24-sterol reductase: 131154459.
* Lanosterol => 4,4-Dimethyl-5alpha-cholesta-8,14,24-trien-3beta-ol. Lanosterol + 6 Reduced ferredoxin + 6 H+ + 3 Oxygen <=> 4,4-Dimethyl-5alpha-cholesta-8,14,24-trien-3beta-ol + Formate + 6 Oxidized ferredoxin + 4 H2O (R12323, EC 1.14.15.36). Catalysed by sterol 14alpha-demethylase: 131145159.
* 14-Demethyllanosterol <=> 4,4-Dimethyl-5alpha-cholesta-8-en-3beta-ol. 14-Demethyllanosterol + NADPH + H+ <=> 4,4-Dimethyl-5alpha-cholesta-8-en-3beta-ol + NADP+ (R07499, EC 1.3.1.72). Catalysed by Delta24-sterol reductase: 131154459.
* Zymosterol <=> 5alpha-Cholesta-7,24-dien-3beta-ol (R04804, EC 5.3.3.5). Catalysed by cholestenol Delta-isomerase: 131156340.
* 7-Dehydrodesmosterol <=> 7-Dehydrocholesterol. 7-Dehydrodesmosterol + NADPH + H+ <=> 7-Dehydrocholesterol + NADP+ (R07507, EC 1.3.1.72). Catalysed by Delta24-sterol reductase: 131154459.
* Lathosterol <=> 5alpha-Cholesta-7,24-dien-3beta-ol. Lathosterol + NADP+ <=> 5alpha-Cholesta-7,24-dien-3beta-ol + NADPH + H+ (R05703, EC 1.3.1.72). Catalysed by Delta24-sterol reductase: 131154459.
* Cholesterol <=> Desmosterol. Cholesterol + NADP+ <=> Desmosterol + H+ + NADPH (R01457, EC 1.3.1.72). Catalysed by Delta24-sterol reductase: 131154459.
* Cholesterol ester => Cholesterol. Cholesterol ester + H2O <=> Cholesterol + Fatty acid (R01462, EC 3.1.1.13). Catalysed by lysosomal acid lipase/cholesteryl ester hydrolase: 131155476; TAG lipase / steryl ester hydrolase / phospholipase A2 / LPA acyltransferase: 131167781.

This pathway is Steroid biosynthesis - Malania oleifera.
KEGG pathway mof00100
Class: Metabolism > Lipid metabolism

[Modules complete in this genome]
* Phytosterol biosynthesis, squalene 2,3-epoxide => campesterol/sitosterol (M00917)
